Organism: Brassica rapa
Source: MapMan bin assignment (PLAZA 5.0)

Genes assigned to this bin (2):
- BraA07t29866Z
- BraA09t40153Z

MapMan bin: Nucleotide metabolism > pyrimidines > salvage pathway > uracil phosphoribosyltransferase (UPP)
Identifier: 6.2.2.2
Parent bin: Nucleotide metabolism > pyrimidines > salvage pathway
